Ribosome 30S subunit in Secundilactobacillus malefermentans CBA3618

Genome GCF_008033155.1 (Bacilli); 20 of 21 orthologous groups present.

- RpsA, Ribosomal protein S1 (COG0539): FGL90_RS09180 (WP_147657791.1, 421 aa)
- RpsC, Ribosomal protein S3 (COG0092): FGL90_RS01785 (WP_010619595.1, 224 aa)
- RpsD, Ribosomal protein S4 or related protein (COG0522): FGL90_RS08285 (WP_010620671.1, 203 aa)
- RpsE, Ribosomal protein S5 (COG0098): FGL90_RS01730 (WP_010619606.1, 167 aa)
- RpsF, Ribosomal protein S6 (COG0360): FGL90_RS04670 (WP_010619025.1, 98 aa)
- RpsG, Ribosomal protein S7 (COG0049): FGL90_RS01830 (WP_010619586.1, 156 aa)
- RpsH, Ribosomal protein S8 (COG0096): FGL90_RS01745 (WP_010619603.1, 132 aa)
- RpsI, Ribosomal protein S9 (COG0103): FGL90_RS01650 (WP_010619622.1, 130 aa)
- RpsJ, Ribosomal protein S10 (COG0051): FGL90_RS01820 (WP_010619588.1, 102 aa)
- RpsK, Ribosomal protein S11 (COG0100): FGL90_RS01690 (WP_010619614.1, 129 aa)
- RpsL, Ribosomal protein S12 (COG0048): FGL90_RS01835 (WP_010619585.1, 137 aa)
- RpsM, Ribosomal protein S13 (COG0099): FGL90_RS01695 (WP_010619613.1, 121 aa)
- RpsN, Ribosomal protein S14 (COG0199): FGL90_RS01750 (WP_010619602.1, 61 aa), FGL90_RS03865 (WP_010619196.1, 89 aa)
- RpsO, Ribosomal protein S15P/S13E (COG0184): FGL90_RS00700 (WP_010620052.1, 89 aa)
- RpsP, Ribosomal protein S16 (COG0228): FGL90_RS09635 (WP_010619861.1, 91 aa)
- RpsQ, Ribosomal protein S17 (COG0186): FGL90_RS01770 (WP_010619598.1, 88 aa)
- RpsR, Ribosomal protein S18 (COG0238): FGL90_RS04660 (WP_010619027.1, 79 aa)
- RpsS, Ribosomal protein S19 (COG0185): FGL90_RS01795 (WP_010619593.1, 92 aa)
- RpsT, Ribosomal protein S20 (COG0268): FGL90_RS00705 (WP_147656479.1, 87 aa)
- RpsU, Ribosomal protein S21 (COG0828): FGL90_RS09035 (WP_010619747.1, 61 aa)
Not found in this genome: RpsB (COG0052)
